Ectoine biosynthesis in Haliangium ochraceum DSM 14365

Class: Amine and polyamine biosynthesis. Proteins placed by automatic annotation (unreviewed entries).

Sub-pathway: L-ectoine from L-aspartate 4-semialdehyde
Step 3 of 3: ectoine synthase (EC 4.2.1.108). Genes: ectC (Hoch_2621, D0LLX6)
  (2S)-4-acetamido-2-aminobutanoate = L-ectoine + H2O [RHEA:17281]
